EMBL GEMs Methylophaga thiooxydans DMS010: Alternate Carbon Metabolism
Organism: Methylophaga thiooxydans DMS010
42 reactions and 32 genes.
The model file names no subsystems; reactions are grouped by the subsystem or pathway that their identifiers have in BiGG, VMH, KEGG or MetaCyc, so a group may be only a fragment of its pathway.

1. Arabinose-5-phosphate isomerase, EC 5.3.1.13
   D-Ribulose 5-phosphate <-> D-Arabinose 5-phosphate  (cytosol)
   Genes: WP_008290195.1

2. N-acetylmuramate 6-phosphate hydrolase, EC 4.2.1.126
   N-acetylmuramate 6-phosphate + H2O -> N-Acetyl-D-glucosamine 6-phosphate + D-Lactate  (cytosol)

3. Aldehyde dehydrogenase (phenylacetaldehyde, NAD), EC 1.2.1.5
   H2O + NAD+ + Phenylacetaldehyde <-> 2 H+ + NADH + Phenylacetic acid  (cytosol)
   Genes: WP_008290978.1

4. Aldehyde dehydrogenase (acetaldehyde, NAD), EC 1.2.1.5
   Acetaldehyde + H2O + NAD+ -> Acetate + 2 H+ + NADH  (cytosol)
   Genes: WP_008289941.1 or WP_008290978.1

5. Aldehyde dehydrogenase (acetaldehyde, NADP), EC 1.2.1.5
   Acetaldehyde + H2O + NADP+ -> Acetate + 2 H+ + NADPH  (cytosol)
   Genes: WP_008289941.1

6. Aldehyde dehydrogenase (propanal, NADP)
   H2O + NADP+ + Propanal -> 2 H+ + NADPH + Propionate (n-C3:0)  (cytosol)
   Genes: WP_008289941.1

7. Acetate-CoA ligase (ADP-forming), EC 6.2.1.13
   ATP + CoA + Propionate (n-C3:0) -> ADP + Phosphate + Propanoyl-CoA  (cytosol)

8. 2-methylcitrate synthase, EC 2.3.3.5
   H2O + Oxaloacetate + Propanoyl-CoA -> 2-Methylcitrate + CoA + H+  (cytosol)
   Genes: WP_008291209.1

9. 2-methylcitrate dehydratase, EC 4.2.1.79
   2-Methylcitrate -> Cis-2-Methylaconitate + H2O  (cytosol)
   Genes: WP_008291406.1

10. 2-methylisocitrate dehydratase, EC 4.2.1.99
   Cis-2-Methylaconitate + H2O <-> Methylisocitrate  (cytosol)
   Genes: WP_008292216.1

11. Methylisocitrate lyase, EC 4.1.3.30
   Methylisocitrate <-> Pyruvate + Succinate  (cytosol)
   Genes: WP_043888222.1

12. Aldehyde dehydrogenase (butanal, NAD)
   Butanal + H2O + NAD+ -> Butyrate (n-C4:0) + 2 H+ + NADH  (cytosol)
   Genes: WP_008290978.1

13. Butyraldehyde:ferredoxin oxidoreductase
   Butanal + H2O + Ferredoxin (oxidized form 4:2) <-> Butyrate (n-C4:0) + 3 H+ + Ferredoxin (reduced form 4:2)  (cytosol)

14. L-fucose isomerase, EC 5.3.1.3
   D Arabinose <-> D-Ribulose  (cytosol)
   Genes: WP_043887740.1

15. 3,5-cyclic-nucleotide phosphodiesterase
   H2O + Cyclic diguanosine monophosphate -> H+ + 5-Phosphoguanylyl(3->5)guanosine  (cytosol)
   Genes: WP_008290183.1 or WP_008290602.1 or WP_008290618.1 or WP_008290831.1 or WP_008291126.1 or WP_008291725.1 or WP_052298157.1 or WP_081443646.1

16. Fructose-1-phosphate kinase, EC 2.7.1.56
   ATP + D-Fructose 1-phosphate -> ADP + D-Fructose 1,6-bisphosphate + H+  (cytosol)
   Genes: WP_043888414.1

17. Glycerol-3-phosphate dehydrogenase (NADP), EC 1.1.1.94
   Glycerol 3-phosphate + NADP+ <-> Dihydroxyacetone phosphate + H+ + NADPH  (cytosol)
   Genes: WP_008291106.1

18. Alkaline phosphatase, EC 3.1.3.2
   Dihydroxyacetone phosphate + H2O -> Dihydroxyacetone + Phosphate  (cytosol)
   Genes: WP_008289860.1

19. Galactokinase, EC 2.7.1.6
   ATP + D-Galactose <-> ADP + Alpha-D-Galactose 1-phosphate + H+  (cytosol)

20. Lactaldehyde dehydrogenase, EC 1.2.1.22
   H2O + L-Lactaldehyde + NAD+ -> 2 H+ + L-Lactate + NADH  (cytosol)
   Genes: WP_008290978.1

21. Phosphoglycolate phosphatase, EC 3.1.3.18
   2-Phosphoglycolate + H2O -> Glycolate + Phosphate  (cytosol)
   Genes: WP_008289940.1 or WP_008291616.1

22. Phosphomannomutase, EC 5.4.2.8
   D-Mannose 1-phosphate <-> D-Mannose 6-phosphate  (cytosol)
   Genes: WP_008291929.1 or WP_008292032.1

23. Mannose 6-phosphate phosphatase
   H2O + D-Mannose 6-phosphate -> D-Mannose + Phosphate  (cytosol)
   Genes: WP_008290006.1

24. Hexokinase (D-mannose:ATP), EC 2.7.1.7
   ATP + D-Mannose -> ADP + H+ + D-Mannose 6-phosphate  (cytosol)

25. Phosphopentomutase, EC 5.4.2, 5.4.2.2, 5.4.2.7
   Alpha-D-Ribose 1-phosphate <-> Alpha-D-Ribose 5-phosphate  (cytosol)
   Genes: WP_008292292.1

26. Sucrose hydrolyzing enzyme, EC 3.2.1.48
   H2O + Sucrose -> D-Fructose + D-Glucose  (cytosol)

27. Hexokinase (D-fructose:ATP), EC 2.7.1.4
   ATP + D-Fructose -> ADP + D-Fructose 6-phosphate + H+  (cytosol)
   Genes: WP_008289848.1

28. UDPglucose 4-epimerase, EC 5.1.3.2
   UDPglucose <-> UDPgalactose  (cytosol)
   Genes: WP_008291485.1 or WP_008292314.1 or WP_043888459.1

29. Amylomaltase (maltotriose), EC 2.4.1.25
   Maltose + Maltotriose -> D-Glucose + Maltotetraose  (cytosol)
   Genes: WP_008290227.1

30. Amylomaltase (maltotetraose), EC 2.4.1.25
   Maltose + Maltotetraose -> D-Glucose + Maltopentaose  (cytosol)
   Genes: WP_008290227.1

31. Amylomaltase (maltopentaose), EC 2.4.1.25
   Maltose + Maltopentaose -> D-Glucose + Maltohexaose  (cytosol)
   Genes: WP_008290227.1

32. Amylomaltase (maltohexaose), EC 2.4.1.25
   Maltose + Maltohexaose -> D-Glucose + Maltoheptaose  (cytosol)
   Genes: WP_008290227.1

33. Maltodextrin phosphorylase (maltoheptaose), EC 2.4.1.1
   Maltoheptaose + Phosphate <-> D-Glucose 1-phosphate + Maltohexaose  (cytosol)

34. Maltodextrin phosphorylase (maltopentaose), EC 2.4.1.1
   Maltopentaose + Phosphate <-> D-Glucose 1-phosphate + Maltotetraose  (cytosol)

35. Maltodextrin phosphorylase (maltohexaose), EC 2.4.1.1
   Maltohexaose + Phosphate <-> D-Glucose 1-phosphate + Maltopentaose  (cytosol)

36. Maltooligosyltrehalose synthase (maltopentaose)
   Maltopentaose -> Maltotriosyltrehalose  (cytosol)

37. Maltooligosyltrehalose trehalohydrolase (maltotriosyltrehalose)
   H2O + Maltotriosyltrehalose -> Maltotriose + Trehalose  (cytosol)

38. Maltose trehalose isomerase, EC 5.4.99.16
   Trehalose <-> Maltose  (cytosol)
   Genes: WP_008290111.1 or WP_043888291.1

39. Maltooligosyltrehalose synthase (maltotetraose)
   Maltotetraose -> Maltosyltrehalose  (cytosol)

40. Maltooligosyltrehalose trehalohydrolase (maltosyltrehalose)
   H2O + Maltosyltrehalose -> Maltose + Trehalose  (cytosol)

41. Maltooligosyltrehalose synthase (maltohexaose)
   Maltohexaose -> Maltotetraosyltrehalose  (cytosol)

42. Maltooligosyltrehalose trehalohydrolase (maltotetraosyltrehalose)
   H2O + Maltotetraosyltrehalose -> Maltotetraose + Trehalose  (cytosol)

Genes: WP_008290195.1, WP_008290978.1, WP_008289941.1, WP_008289860.1, WP_008290227.1, WP_043887740.1, WP_008290183.1, WP_008290602.1, WP_008290618.1, WP_008290831.1, WP_008291126.1, WP_008291725.1, WP_052298157.1, WP_081443646.1, WP_043888414.1, WP_008291106.1, WP_008289848.1, WP_008291406.1, WP_043888222.1, WP_008291209.1, WP_008292216.1, WP_008290006.1, WP_008290111.1, WP_043888291.1, WP_008289940.1, WP_008291616.1, WP_008291929.1, WP_008292032.1, WP_008292292.1, WP_008291485.1, WP_008292314.1, WP_043888459.1